Organism: Trichophyton rubrum CBS 118892. Proteins placed by automatic annotation (unreviewed entries).

Sub-pathway: thiamine phosphate from 4-amino-2-methyl-5-diphosphomethylpyrimidine and 4-methyl-5-(2-phosphoethyl)-thiazole
Step 1 of 1: thiamine phosphate synthase (EC 2.5.1.3); hydroxyethylthiazole kinase (EC 2.7.1.50). Genes: TERG_03454 (F2SKA1)
  4-methyl-5-(2-phosphooxyethyl)-thiazole + 4-amino-2-methyl-5-(diphosphooxymethyl)pyrimidine + H(+) = thiamine phosphate + diphosphate [RHEA:22328]
  2-[(2R,5Z)-2-carboxy-4-methylthiazol-5(2H)-ylidene]ethyl phosphate + 4-amino-2-methyl-5-(diphosphooxymethyl)pyrimidine + 2 H(+) = thiamine phosphate + CO2 + diphosphate [RHEA:47844]
  2-(2-carboxy-4-methylthiazol-5-yl)ethyl phosphate + 4-amino-2-methyl-5-(diphosphooxymethyl)pyrimidine + 2 H(+) = thiamine phosphate + CO2 + diphosphate [RHEA:47848]
  5-(2-hydroxyethyl)-4-methylthiazole + ATP = 4-methyl-5-(2-phosphooxyethyl)-thiazole + ADP + H(+) [RHEA:24212]

Not placed at a step:
Member. Genes: TERG_02078 (F2SJ95)
  N(6)-(pyridoxal phosphate)-L-lysyl-[4-amino-5-hydroxymethyl-2-methylpyrimidine phosphate synthase] + L-histidyl-[4-amino-5-hydroxymethyl-2-methylpyrimidine phosphate synthase] + 2 Fe(3+) + 4 H2O = L-lysyl-[4-amino-5-hydroxymethyl-2-methylpyrimidine phosphate synthase] + (2S)-2-amino-5-hydroxy-4-oxopentanoyl-[4-amino-5-hydroxymethyl-2-methylpyrimidine phosphate synthase] + 4-amino-2-methyl-5-(phosphooxymethyl)pyrimidine + 3-oxopropanoate + 2 Fe(2+) + 2 H(+) [RHEA:65756]

Pathway: thiamine diphosphate biosynthesis (cofactor biosynthesis) in Trichophyton rubrum CBS 118892.
